Organism: Thiocapsa marina 5811. Proteins placed by automatic annotation (unreviewed entries).

Sub-pathway: chorismate from D-erythrose 4-phosphate and phosphoenolpyruvate
Step 1 of 7: 3-deoxy-7-phosphoheptulonate synthase (EC 2.5.1.54). Genes: ThimaDRAFT_3449 (F9UEU6), ThimaDRAFT_4098 (F9UGP5)
  D-erythrose 4-phosphate + phosphoenolpyruvate + H2O = 7-phospho-2-dehydro-3-deoxy-D-arabino-heptonate + phosphate [RHEA:14717]
Step 2 of 7: 3-dehydroquinate synthase (EC 4.2.3.4). Genes: aroB (ThimaDRAFT_2545, F9UC93)
  7-phospho-2-dehydro-3-deoxy-D-arabino-heptonate = 3-dehydroquinate + phosphate [RHEA:21968]
Step 3 of 7: 3-dehydroquinate dehydratase (EC 4.2.1.10). Genes: aroQ (ThimaDRAFT_4021, F9UGG8)
  3-dehydroquinate = 3-dehydroshikimate + H2O [RHEA:21096]
Step 4 of 7: shikimate dehydrogenase (NADP(+)) (EC 1.1.1.25). Genes: aroE (ThimaDRAFT_4848, F9UIU5)
  shikimate + NADP(+) = 3-dehydroshikimate + NADPH + H(+) [RHEA:17737]
Step 5 of 7: shikimate kinase (EC 2.7.1.71). Genes: aroK (ThimaDRAFT_2544, F9UC92)
  shikimate + ATP = 3-phosphoshikimate + ADP + H(+) [RHEA:13121]
Step 6 of 7: 3-phosphoshikimate 1-carboxyvinyltransferase (EC 2.5.1.19). Genes: aroA (ThimaDRAFT_4330, F9UHC7)
  3-phosphoshikimate + phosphoenolpyruvate = 5-O-(1-carboxyvinyl)-3-phosphoshikimate + phosphate [RHEA:21256]
Step 7 of 7: chorismate synthase (EC 4.2.3.5). Genes: aroC (ThimaDRAFT_3719, F9UFL6)
  5-O-(1-carboxyvinyl)-3-phosphoshikimate = chorismate + phosphate [RHEA:21020]

Pathway: chorismate biosynthesis (metabolic intermediate biosynthesis) in Thiocapsa marina 5811.
